Phosphotransferase system (PTS) - Glycomyces sp. TRM65418
KEGG pathway gly02060
Organism: Glycomyces sp. TRM65418 (Prokaryotes > Bacteria > Actinomycetota > Glycomyces)
Genes are placed on KEGG's reference pathway by orthology. The organism may not use every step.
Class: Environmental Information Processing > Membrane transport

[Interactions and regulation (reference wiring, genes placed by orthology)]
  ptsP activates K3N28_06355 [ptsH]/K3N28_08555 [ptsH] by phosphorylation.
  K3N28_06355 [ptsH]/K3N28_08555 [ptsH] activates K3N28_08550 [fruA] by phosphorylation.
  K3N28_08540 [fruK] is linked to beta-D-Fructose 1,6-bisphosphate (relation type not given).

[Genes]
  ptsP (K3N28_08560): phosphoenolpyruvate--protein phosphotransferase [K08483; EC 2.7.3.9]
  K3N28_06355: HPr family phosphocarrier protein [K02784]
  K3N28_08555: HPr family phosphocarrier protein [K02784]
  K3N28_08550: fructose-specific PTS transporter subunit EIIC [K02770; EC 2.7.1.202]
  K3N28_08540: 1-phosphofructokinase family hexose kinase [K00882; EC 2.7.1.56]
